C2cd4d
Organism: Mus musculus (translated from human by orthology)
Evidence: text mining, prediction, high-throughput screens or automatic expansion of pathway diagrams; not curated as such by hand
Identifier: P0CG09
Protein name: C2 calcium-dependent domain-containing protein 4D

Text-mined or predicted regulation:
- Transcription factors without a cited paper, each regulates transcription of C2cd4d: Ctcf, Egr1, Esr1, Foxa1, Mitf, Stat1, Tfap2c [PAZAR, DoRothEA confidence D]; Mbd2 [ReMap, DoRothEA confidence D]